A KEGG organism pathway
Organism: Dyella jiangningensis (Prokaryotes > Bacteria > other Gammaproteobacteria > Dyella)
Projected from a reference pathway through KEGG orthologs, so not all of it need apply to this organism.

Reactions:
* L-Methionine => S-Adenosyl-L-methionine. Orthophosphate + Diphosphate + S-Adenosyl-L-methionine <=> ATP + L-Methionine + H2O (R00177, EC 2.5.1.6). Catalysed by S-adenosylmethionine synthetase: CH75_00495, CH75_23575.
* cis-beta-D-Glucosyl-2-hydroxycinnamate => cis-2-Hydroxycinnamate. cis-beta-D-Glucosyl-2-hydroxycinnamate + H2O <=> cis-2-Hydroxycinnamate + D-Glucose (R04998, EC 3.2.1.21). Catalysed by beta-glucosidase: CH75_18355, CH75_07485, CH75_19395, CH75_08645; beta-glucosidase: CH75_21225.
* 3-Dehydroshikimate => 3,5-Dehydroshikimate. 3-Dehydroshikimate + NADP+ <=> 3,5-Dehydroshikimate + NADPH + H+ (R12885, EC 1.1.1.25). Catalysed by shikimate dehydrogenase: CH75_20205.

This pathway is Biosynthesis of various plant secondary metabolites - Dyella jiangningensis.
KEGG pathway dji00999
Class: Metabolism > Biosynthesis of other secondary metabolites
